One subsystem of EMBL GEMs Massilia timonae NEU, a genome-scale metabolic model of Massilia timonae NEU: 19 reactions and 8 genes.
The model file names no subsystems; reactions are grouped by the subsystem or pathway that their identifiers have in BiGG, VMH, KEGG or MetaCyc, so a group may be only a fragment of its pathway.

1. 3,4DHBZt2
   3,4-Dihydroxybenzoate [extracellular space] <-> 3,4-Dihydroxybenzoate [periplasm]
   Genes: WP_005665110.1

2. 3-methylbutanoic acid transport via diffusion (extracellular to periplasm)
   3-Methylbutanoic acid [extracellular space] <-> 3-Methylbutanoic acid [periplasm]
   Genes: WP_005671347.1 or WP_071363218.1

3. 4-Hydroxybenzoate transport (extracellular)
   4-Hydroxybenzoate [extracellular space] <-> 4-Hydroxybenzoate [periplasm]
   Genes: WP_005671347.1 or WP_071363218.1

4. Arsenate transporter (extracellular to periplasm)
   Arsenate [extracellular space] <-> Arsenate [periplasm]
   Genes: WP_005671347.1 or WP_071363218.1

5. Benzoate transport via diffusion (extracellular to periplasm)
   Benzoate [extracellular space] <-> Benzoate [periplasm]
   Genes: WP_005671347.1 or WP_071363218.1

6. CHOLS LPAREN ex RPAREN
   Choline sulfate [extracellular space] <-> Choline sulfate [periplasm]
   Genes: WP_005669006.1

7. Deoxyadenosine transport via diffusion (extracellular to periplasm)
   Deoxyadenosine [extracellular space] <-> Deoxyadenosine [periplasm]

8. Fe-enterobactin transport via ton system (extracellular)
   Fe-enterobactin [extracellular space] + H+ [periplasm] -> H+ [cytosol] + Fe-enterobactin [periplasm]

9. Guanine transport via diffusion (extracellular to periplasm)
   Guanine [extracellular space] <-> Guanine [periplasm]
   Genes: WP_005671347.1 or WP_071363218.1

10. 4-hydroxyphenylacetate transport via diffusion (extracellular to periplasm)
   4-Hydroxyphenylacetate [extracellular space] <-> 4-Hydroxyphenylacetate [periplasm]
   Genes: WP_071361146.1

11. Isobutyrate transport via diffusion (extracellular to periplasm)
   Isobutyrate [extracellular space] <-> Isobutyrate [periplasm]
   Genes: WP_005671347.1 or WP_071363218.1

12. KDO(2)-lipid IV A transport via vector (periplasm to extracellular)
   KDO(2)-lipid IV(A) [periplasm] -> KDO(2)-lipid IV(A) [extracellular space]

13. Toluene  outer membrane porin transport
   Toluene [extracellular space] <-> Toluene [periplasm]
   Genes: WP_005671347.1 or WP_071363218.1

14. Uridine transport via diffusion (extracellular to periplasm)
   Uridine [extracellular space] <-> Uridine [periplasm]

15. Vanillate transport via diffusion  extracellular to periplasm
   Vanillate [extracellular space] <-> Vanillate [periplasm]

16. Novobiocin transport via diffusion (extracellular to periplasm)
   Novobiocin [extracellular space] <-> Novobiocin [periplasm]
   Genes: none (spontaneous)

17. Novobiocin transport via TolC system
   H+ [periplasm] + Novobiocin [periplasm] -> H+ [cytosol] + Novobiocin [extracellular space]
   Genes: WP_071361222.1 and WP_071362308.1 and WP_071362309.1

18. Rifampin transport via diffusion (extracellular to periplasm)
   Rifampin [extracellular space] <-> Rifampin [periplasm]
   Genes: none (spontaneous)

19. Rifampin transport via TolC system
   H+ [periplasm] + Rifampin [periplasm] -> H+ [cytosol] + Rifampin [extracellular space]
   Genes: WP_071361222.1 and WP_071362308.1 and WP_071362309.1

Genes: WP_005665110.1, WP_005671347.1, WP_071363218.1, WP_005669006.1, WP_071361146.1, WP_071361222.1, WP_071362308.1, WP_071362309.1

Subsystem: Transport, Outer Membrane